Lipoteichoic acid biosynthesis in Streptococcus canis

Class: Cell wall biogenesis. Proteins placed by automatic annotation (unreviewed entries).

Member: D-alanine--[D-alanyl-carrier protein] ligase (EC 6.2.1.54). Genes: dltA (FMV2238Y02_16600, A0A3P5Y4H4)
  holo-[D-alanyl-carrier protein] + D-alanine + ATP = D-alanyl-[D-alanyl-carrier protein] + AMP + diphosphate [RHEA:55132]
Other members. Genes: dltC (FMV2238Y02_16620, A0A2D4DPT4), patA (FMV2238Y02_16610, A0A3P5XRM9), FMV2238Y02_16630 (A0A3P5YB09)
